Monobactam biosynthesis - Rhizobium phaseoli
KEGG pathway rpha00261
Organism: Rhizobium phaseoli (Prokaryotes > Bacteria > Alphaproteobacteria > Rhizobium)
Derived from the reference map by orthology, which does not show that the pathway is active here.
Class: Metabolism > Biosynthesis of other secondary metabolites

[Reactions]
* L-4-Hydroxyphenylglycine + L-Arginine + L-Serine => Nocardicin G. 5 ATP + 3 L-4-Hydroxyphenylglycine + L-Arginine + L-Serine + H2O <=> 5 AMP + 5 Diphosphate + Nocardicin G + L-4-Hydroxyphenylglycyl-L-arginine (R10880). Catalysed by MbtH protein: AMC79_PD00674.
* L-Aspartate => 4-Phospho-L-aspartate. ATP + L-Aspartate <=> ADP + 4-Phospho-L-aspartate (R00480, EC 2.7.2.4). Catalysed by aspartate kinase: lysC (AMC79_CH03959).
* Sulfate => Adenylyl sulfate. ATP + Sulfate <=> Diphosphate + Adenylyl sulfate (R00529, EC 2.7.7.4). Catalysed by sulfate adenylyltransferase subunit 1: cysN (AMC79_CH01171); sulfate adenylyltransferase subunit 2: cysD (AMC79_CH01172).
* Pyruvate + L-Aspartate 4-semialdehyde => (2S,4S)-4-Hydroxy-2,3,4,5-tetrahydrodipicolinate. L-Aspartate 4-semialdehyde + Pyruvate <=> (2S,4S)-4-Hydroxy-2,3,4,5-tetrahydrodipicolinate + H2O (R10147, EC 4.3.3.7). Catalysed by 4-hydroxy-tetrahydrodipicolinate synthase: dapA-1 (AMC79_CH01407), AMC79_CH00644, AMC79_PD00461, dapA-2 (AMC79_CH02948), AMC79_PD00605, AMC79_CH04090, AMC79_PD00139, AMC79_PD00344.
* (2S,4S)-4-Hydroxy-2,3,4,5-tetrahydrodipicolinate => 2,3,4,5-Tetrahydrodipicolinate. 2,3,4,5-Tetrahydrodipicolinate + NAD+ + H2O <=> (2S,4S)-4-Hydroxy-2,3,4,5-tetrahydrodipicolinate + NADH + H+ (R04198, EC 1.17.1.8). Catalysed by 4-hydroxy-tetrahydrodipicolinate reductase: dapB-1 (AMC79_CH00219), dapB-2 (AMC79_CH02735).
* (2S,4S)-4-Hydroxy-2,3,4,5-tetrahydrodipicolinate => 2,3,4,5-Tetrahydrodipicolinate. 2,3,4,5-Tetrahydrodipicolinate + NADP+ + H2O <=> (2S,4S)-4-Hydroxy-2,3,4,5-tetrahydrodipicolinate + NADPH + H+ (R04199, EC 1.17.1.8). Catalysed by 4-hydroxy-tetrahydrodipicolinate reductase: dapB-1, dapB-2.

[Other genes on the map]
* asd (AMC79_CH04322): aspartate-semialdehyde dehydrogenase [K00133; EC 1.2.1.11]
